Molybdopterin biosynthesis in Caenorhabditis nigoni

Class: Cofactor biosynthesis. Proteins placed by automatic annotation (unreviewed entries).

Member: molybdopterin synthase (EC 2.8.1.12). Genes: Cni-T27A3.6 (B9Z55_002767, A0A2G5VM10)
  2 [molybdopterin-synthase sulfur-carrier protein]-C-terminal-Gly-aminoethanethioate + cyclic pyranopterin phosphate + H2O = molybdopterin + 2 [molybdopterin-synthase sulfur-carrier protein]-C-terminal Gly-Gly + 2 H(+) [RHEA:26333]
Member: molybdopterin molybdotransferase (EC 2.10.1.1); molybdopterin adenylyltransferase (EC 2.7.7.75). Genes: Cni-moc-1 (B9Z55_022874, A0A2G5SM21), Cni-lin-46 (B9Z55_019591, A0A2G5TJ05)
  adenylyl-molybdopterin + molybdate = Mo-molybdopterin + AMP + H(+) [RHEA:35047]
  molybdopterin + ATP + H(+) = adenylyl-molybdopterin + diphosphate [RHEA:31331]
Other members. Genes: Cni-K10D2.7 (B9Z55_011072, A0A2G5UII0)
